Thymidylate biosynthesis in Novosphingobium resinovorum SA1

Genome GCF_001742225.1 (Alphaproteobacteria); 4 of 7 orthologous groups present.

- Dcd, dCTP deaminase (COG0717; EC 3.5.4.13): BES08_RS10790 (WP_008831254.1, 184 aa)
  dCTP + H2O + H(+) = dUTP + NH4(+)
- Dut, dUTP pyrophosphatase (dUTPase) (COG0756; EC 3.6.1.23): BES08_RS10425 (WP_008833123.1, 156 aa)
  dUTP + H2O = dUMP + diphosphate + H(+)
- ThyA, Thymidylate synthase (COG0207; EC 2.1.1.45): BES08_RS02585 (WP_069707635.1, 318 aa), BES08_RS07100 (WP_156799801.1, 280 aa)
  dUMP + (6R)-5,10-methylene-5,6,7,8-tetrahydrofolate = 7,8-dihydrofolate + dTMP
- Tmk, Thymidylate kinase (COG0125; EC 2.7.4.9): BES08_RS04195 (WP_036524790.1, 213 aa), BES08_RS24305 (WP_036526629.1, 237 aa), BES08_RS24310 (WP_231958354.1, 257 aa)
  dTMP + ATP = dTDP + ADP
Not found in this genome: NrdD (COG1328), Dut2 (COG4508), ThyX (COG1351)
